MapMan bin: Carbohydrate metabolism > mannose metabolism
Species: Chara braunii
Database: MapMan bin assignment (PLAZA 5.0)
Identifier: 3.6
Parent bin: Carbohydrate metabolism
Child terms with annotated genes: Carbohydrate metabolism > mannose metabolism > phosphomannose isomerase (PMI) (2); Carbohydrate metabolism > mannose metabolism > phosphosugar phosphatase (1)

Carbohydrate metabolism > mannose metabolism > phosphomannose isomerase (PMI) (2):
CBR_g22254, CBR_g3524

Carbohydrate metabolism > mannose metabolism > phosphosugar phosphatase (1):
CBR_g30623
